A KEGG organism pathway
Organism: Methylocystis hydrogenophila (Prokaryotes > Bacteria > Alphaproteobacteria > Methylocystis)
The steps and any description are KEGG's general ones. This genome's genes are matched to them by orthology.

Reactions:
* Propenoyl-CoA <=> 3-Hydroxypropionyl-CoA. 3-Hydroxypropionyl-CoA <=> Propenoyl-CoA + H2O (R03045, EC 4.2.1.17). Catalysed by enoyl-CoA hydratase: BN69_3665; 3-hydroxyacyl-CoA dehydrogenase / enoyl-CoA hydratase / 3-hydroxybutyryl-CoA epimerase: BN69_3356.
* 3-Oxopropanoate => Acetyl-CoA. 3-Oxopropanoate + CoA + NAD+ <=> Acetyl-CoA + CO2 + NADH + H+ (R00705, EC 1.2.1.18, 1.2.1.27). Catalysed by malonate-semialdehyde dehydrogenase (acetylating) / methylmalonate-semialdehyde dehydrogenase: BN69_0990.
* 3-Oxopropanoate => Acetyl-CoA. 3-Oxopropanoate + CoA + NADP+ <=> Acetyl-CoA + CO2 + NADPH + H+ (R00706, EC 1.2.1.18). Catalysed by malonate-semialdehyde dehydrogenase (acetylating) / methylmalonate-semialdehyde dehydrogenase: BN69_0990.
* beta-Alanine => Pantothenate. ATP + (R)-Pantoate + beta-Alanine <=> AMP + Diphosphate + Pantothenate (R02473, EC 6.3.2.1). Catalysed by pantoate--beta-alanine ligase: panC (BN69_1111).

Name of this pathway: beta-Alanine metabolism - Methylocystis hydrogenophila
KEGG pathway msc00410
Class: Metabolism > Metabolism of other amino acids
